Organism: Cardamine hirsuta
Source: MapMan bin assignment (PLAZA 5.0)

Genes assigned to this bin (1):
- CARHR047010

MapMan bin: Secondary metabolism > terpenoids > methylerythritol phosphate (MEP) pathway > 2-C-methyl-D-erythritol 2,4-cyclodiphosphate synthase
Identifier: 9.1.2.6
Parent bin: Secondary metabolism > terpenoids > methylerythritol phosphate (MEP) pathway
